Organism: Lotus japonicus
Source: MapMan bin assignment (MapMan store resource 543)

Genes assigned to this bin (1):
- lotjagi3g1v0336000

MapMan bin: Cell wall organisation > hemicellulose > xylan > modification and degradation > glucuronoxylan 4-O-methyltransferase
Identifier: 21.2.2.2.3
Parent bin: Cell wall organisation > hemicellulose > xylan > modification and degradation
